One subsystem of Corynebacterium-Pseudopelargi (paromita98/RECONSTRUCTION-OF-GENOME-SCALE-METABOLIC-MODEL), a genome-scale metabolic model of Corynebacterium pseudopelargi: 3 reactions and 2 genes.

1. O-acetyl-L-homoserine:methanethiol 3-amino-3-carboxypropyltransferase, EC 2.5.1.49
   MTTL + O-Acetyl-L-homoserine => H+ + L-Methionine + Acetate  (cytosol)
   Genes: NZ_CP033898_1_1880594_1881892
   KEGG R00651; MetaNetX MNXR95634

2. O-acetyl-L-homoserine:hydrogen sulfide S-(3-amino-3-carboxypropyl)transferase, EC 2.5.1.49
   O-Acetyl-L-homoserine + H2S => Acetate + Homocysteine  (cytosol)
   Genes: NZ_CP033898_1_1880594_1881892
   KEGG R01287; MetaNetX MNXR95631

3. O3-acetyl-L-serine:thiosulfate 2-amino-2-carboxyethyltransferase (reducing, L-cysteine-forming), EC 2.5.1.49
   O-Acetyl-L-serine + H2S2O3 + trdrd => H+ + Acetate + L-Cysteine + Sulfite + trdox  (cytosol)
   Genes: NZ_CP033898_1_1880594_1881892 or NZ_CP033898_1_444458_443538
   KEGG R04859; MetaNetX MNXR95636

Genes: NZ_CP033898_1_1880594_1881892, NZ_CP033898_1_444458_443538

Subsystem: S-methyl-5-thio-alpha-D-ribose 1-phosphate degradation II